Organism: Vaccinium macrocarpon
Source: MapMan bin assignment (PLAZA 5.0)

Genes assigned to this bin (1):
- vmacro06962

MapMan bin: Amino acid metabolism > biosynthesis > shikimate family > tryptophan > phosphoribosyanthranilate isomerase
Identifier: 4.1.5.3.3
Parent bin: Amino acid metabolism > biosynthesis > shikimate family > tryptophan
